# Phytohormone action > signalling peptides > NCRP (non-cysteine-rich-peptide) category > PNP-peptide activity > PNP precursor polypeptide

Organism: Schrenkiella parvula
Source: MapMan bin assignment (PLAZA 5.0)

Genes assigned to this bin (4):
Sp1g17960, Sp3g32150, Sp7g28250, Sp7g28260

Identifier: 11.10.1.12.1
Parent bin: Phytohormone action > signalling peptides > NCRP (non-cysteine-rich-peptide) category > PNP-peptide activity
